A KEGG organism pathway
Organism: Nannospalax galili (Upper Galilee mountains blind mole rat) (Eukaryotes > Animals > Mammals > Rodents)
The steps and any description are KEGG's general ones. This genome's genes are matched to them by orthology.

Reactions:
* Riboflavin => FMN. ATP + Riboflavin <=> ADP + FMN (R00549, EC 2.7.1.26). Catalysed by riboflavin kinase: Rfk (103742709), 103743887.
* FMN => FAD. ATP + FMN <=> Diphosphate + FAD (R00161, EC 2.7.7.2). Catalysed by FAD synthetase: Flad1 (103751218).
* FMN => Riboflavin. FMN + H2O <=> Riboflavin + Orthophosphate (R00548, EC 3.1.3.2). Catalysed by tartrate-resistant acid phosphatase type 5: Acp5 (103734587); low molecular weight phosphotyrosine protein phosphatase: 103735986, 103747660, Acp1 (108489986); lysosomal acid phosphatase: Acp2 (103742504).
* Riboflavin => Reduced riboflavin. Reduced riboflavin + NADP+ <=> Riboflavin + NADPH + H+ (R05707, EC 1.5.1.30). Catalysed by biliverdin reductase / flavin reductase: Blvrb (103750766).
* FAD => FMN. FAD + H2O <=> AMP + FMN (R00160, EC 3.6.1.9). Catalysed by ectonucleotide pyrophosphatase/phosphodiesterase family member 1/3: Enpp1 (103724963), Enpp3 (103724964).
* FAD => FADH2. FAD + NADPH + H+ <=> FADH2 + NADP+ (R09520, EC 1.5.1.30). Catalysed by biliverdin reductase / flavin reductase: Blvrb.
* Dimethylallyl diphosphate => Dimethylallyl phosphate. Dimethylallyl diphosphate + H2O <=> Dimethylallyl phosphate + Orthophosphate (R12896, EC 3.6.1.-). Catalysed by ADP-ribose diphosphatase: 108491232.

Name of this pathway: Riboflavin metabolism - Nannospalax galili (Upper Galilee mountains blind mole rat)
KEGG pathway ngi00740
Class: Metabolism > Metabolism of cofactors and vitamins
